EMBL GEMs Crenobacter luteus CN10: Amino acids and related molecules
Organism: Crenobacter luteus CN10
6 reactions and 4 genes.
The model file names no subsystems; reactions are grouped by the subsystem or pathway that their identifiers have in BiGG, VMH, KEGG or MetaCyc, so a group may be only a fragment of its pathway.

- L-Glutamate + 3-(Imidazol-4-yl)-2-oxopropyl phosphate => 2-Oxoglutarate + H+ + L-Histidinol phosphate in the cytosol. Histidinol phosphate transaminase (EC 2.6.1.9), encoded by WP_066612209.1.
- Carbamoyl phosphate + L Ornithine <=> L-Citrulline + H+ + Phosphate in the cytosol. Ornithine carbamoyltransferase (EC 2.1.3.3), encoded by WP_066614091.1.
- O-Succinyl-L-homoserine + Methanethiol => H+ + L-Methionine + Succinate in the cytosol. O succinylhomoserine lyase  methanethiol (EC 4.2.99.9), no gene assigned.
- Hydrogen peroxide + L-Methionine => H2O + L Methionine S oxide in the cytosol. L methionine S oxide reductase  H2O2, encoded by WP_066610062.1.
- Reduced thioredoxin + L Methionine S oxide => H2O + L-Methionine + Oxidized thioredoxin in the cytosol. L methionine S oxide reductase  trdrd (EC 1.8.4.13, 1.8.4.14), encoded by WP_066610062.1.
- L-Cysteine + H2O => H+ + Hydrogen sulfide + Ammonium + Pyruvate in the cytosol. Tryptophanase  L cysteine (EC 4.4.1.1, 4.4.1.28, 4.4.1.8), encoded by WP_066612068.1.